Protein lipoylation via exogenous pathway in Hericium alpestre

Class: Protein modification. Proteins placed by automatic annotation (unreviewed entries).

Sub-pathway: protein N(6)-(lipoyl)lysine from lipoate
Step 1 of 2: lipoate--protein ligase (EC 6.3.1.20). Genes: EWM64_g10828 (A0A4Y9ZH83)
  L-lysyl-[lipoyl-carrier protein] + (R)-lipoate + ATP = N(6)-[(R)-lipoyl]-L-lysyl-[lipoyl-carrier protein] + AMP + diphosphate + H(+) [RHEA:49288]
